A KEGG organism pathway
Organism: Corynebacterium uterequi (Prokaryotes > Bacteria > Actinomycetota > Corynebacterium)
Projected from a reference pathway through KEGG orthologs, so not all of it need apply to this organism.

[Genes]
ppiA (CUTER_00175): peptidyl-prolyl cis-trans isomerase (rotamase) - cyclophilin family [K03767; EC 5.2.1.8]

The pathway described above: Viral life cycle - HIV-1 - Corynebacterium uterequi
KEGG pathway cut03250
Class: Genetic Information Processing > Information processing in viruses
